Histidine metabolism - Promicromonospora sp. Populi
KEGG pathway prou00340
Organism: Promicromonospora sp. Populi (Prokaryotes > Bacteria > Actinomycetota > Promicromonospora)
Genes are placed on KEGG's reference pathway by orthology. The organism may not use every step.
Only part of this genome's gene assignments is listed here.
Class: Metabolism > Amino acid metabolism

Histidine biosynthesis, PRPP => histidine (module M00026, complete in this genome)
Step 1: 5-Phospho-alpha-D-ribose 1-diphosphate <=> 1-(5-Phospho-D-ribosyl)-ATP. 1-(5-Phospho-D-ribosyl)-ATP + Diphosphate <=> ATP + 5-Phospho-alpha-D-ribose 1-diphosphate (R01071, EC 2.4.2.17). Catalysed by ATP phosphoribosyltransferase: hisG (AB1046_04210).
Step 2: 1-(5-Phospho-D-ribosyl)-ATP => Phosphoribosyl-AMP. 1-(5-Phospho-D-ribosyl)-ATP + H2O <=> Phosphoribosyl-AMP + Diphosphate (R04035, EC 3.6.1.31). Catalysed by phosphoribosyl-ATP pyrophosphohydrolase: AB1046_04205.
Step 3: Phosphoribosyl-AMP => 5-(5-Phospho-D-ribosylaminoformimino)-1-(5-phosphoribosyl)-imidazole-4-carboxamide. Phosphoribosyl-AMP + H2O <=> 5-(5-Phospho-D-ribosylaminoformimino)-1-(5-phosphoribosyl)-imidazole-4-carboxamide (R04037, EC 3.5.4.19). Catalysed by phosphoribosyl-AMP cyclohydrolase: hisI (AB1046_06190).
Step 4: 5-(5-Phospho-D-ribosylaminoformimino)-1-(5-phosphoribosyl)-imidazole-4-carboxamide => N-(5'-Phospho-D-1'-ribulosylformimino)-5-amino-1-(5''-phospho-D-ribosyl)-4-imidazolecarboxamide. Reaction R04640.
Step 5: N-(5'-Phospho-D-1'-ribulosylformimino)-5-amino-1-(5''-phospho-D-ribosyl)-4-imidazolecarboxamide => D-erythro-1-(Imidazol-4-yl)glycerol 3-phosphate. N-(5'-Phospho-D-1'-ribulosylformimino)-5-amino-1-(5''-phospho-D-ribosyl)-4-imidazolecarboxamide + L-Glutamine <=> D-erythro-1-(Imidazol-4-yl)glycerol 3-phosphate + 1-(5'-Phosphoribosyl)-5-amino-4-imidazolecarboxamide + L-Glutamate (R04558, EC 4.3.2.10). Catalysed by imidazole glycerol-phosphate synthase subunit HisF: hisF (AB1046_06205); imidazole glycerol-phosphate synthase subunit HisH: hisH (AB1046_01715).
Step 6: D-erythro-1-(Imidazol-4-yl)glycerol 3-phosphate => 3-(Imidazol-4-yl)-2-oxopropyl phosphate. D-erythro-1-(Imidazol-4-yl)glycerol 3-phosphate <=> 3-(Imidazol-4-yl)-2-oxopropyl phosphate + H2O (R03457, EC 4.2.1.19). Catalysed by imidazoleglycerol-phosphate dehydratase: hisB (AB1046_01705).
Step 7: 3-(Imidazol-4-yl)-2-oxopropyl phosphate <=> L-Histidinol phosphate. Reaction R03243.
Step 8: L-Histidinol phosphate => L-Histidinol. L-Histidinol phosphate + H2O <=> L-Histidinol + Orthophosphate (R03013, EC 3.1.3.15). Catalysed by histidinol-phosphatase: hisN (AB1046_21695).
Step 9: L-Histidinol => L-Histidinal. L-Histidinol + NAD+ <=> L-Histidinal + NADH + H+ (R03012, EC 1.1.1.23). Catalysed by histidinol dehydrogenase: hisD (AB1046_01650).
Step 10: L-Histidinal => L-Histidine. L-Histidinal + H2O + NAD+ <=> L-Histidine + NADH + H+ (R01163, EC 1.1.1.23). Catalysed by histidinol dehydrogenase: hisD.

Further reactions
- L-Histidine => Urocanate. L-Histidine <=> Urocanate + Ammonia (R01168, EC 4.3.1.3). Catalysed by histidine ammonia-lyase: hutH (AB1046_10615).
- 4-Imidazolone-5-propanoate => N-Formimino-L-glutamate. 4-Imidazolone-5-propanoate + H2O <=> N-Formimino-L-glutamate (R02288, EC 3.5.2.7). Catalysed by imidazolonepropionase: hutI (AB1046_10595).

Modules complete in this genome
- Histidine biosynthesis, PRPP => histidine (M00026)
